# AMPK signaling pathway - Trachypithecus francoisi (Francois's langur)
KEGG pathway tfn04152
Organism: Trachypithecus francoisi (Francois's langur) (Eukaryotes > Animals > Mammals > Primates)
Projected from a reference pathway through KEGG orthologs, so not all of it need apply to this organism.
Class: Environmental Information Processing > Signal transduction

AMP-activated protein kinase (AMPK) is a serine threonine kinase that is highly conserved through evolution. AMPK system acts as a sensor of cellular energy status. It is activated by increases in the cellular AMP:ATP ratio caused by metabolic stresses that either interfere with ATP production (eg, deprivation for glucose or oxygen) or that accelerate ATP consumption (eg, muscle contraction). Several upstream kinases, including liver kinase B1 (LKB1), calcium/calmodulin kinase kinase-beta (CaMKK beta), and TGF-beta-activated kinase-1 (TAK-1), can activate AMPK by phosphorylating a threonine residue on its catalytic alpha-subunit. Once activated, AMPK leads to a concomitant inhibition of energy-consuming biosynthetic pathways, such as protein, fatty acid and glycogen synthesis, and activation of ATP-producing catabolic pathways, such as fatty acid oxidation and glycolysis.

Interactions and regulation (reference wiring, genes placed by orthology)
- beta-D-Fructose 2,6-bisphosphate activates PFKM/PFKP/PFKL.
- beta-D-Fructose 2,6-bisphosphate inhibits FBP1/FBP2.
- HNF4A induces expression of G6PC3/G6PC1/G6PC2 and PCK1/PCK2.
- LEP activates LEPR.
- MAP3K7 activates PRKAA2 group (PRKAA2, PRKAA1, PRKAB1, PRKAB2, PRKAG1, PRKAG2, PRKAG3) by phosphorylation.
- PRKAA2 group inhibits ELAVL1/117062083 [ELAVL1].
- PRKAA2 group activates PFKFB1 group (PFKFB1, PFKFB2, PFKFB3, PFKFB4), EEF2K, PPARGC1A, MLYCD and the complex of TSC1 + TSC2 by phosphorylation.
- PRKAA2 group inhibits CRTC2, GYS2/GYS1, LIPE, HMGCR, ACACB, ACACA, MTOR/RPTOR/AKT1S1, TBC1D1 and CFTR by phosphorylation.
- PRKAA2 group indirectly activates CD36.
- PRKAA2 group indirectly inhibits SREBF1.
- CRTC2 induces expression of PCK1/PCK2 and PPARGC1A.
- EEF2K inhibits EEF2.
- ELAVL1/117062083 [ELAVL1] activates CCND1 and CCNA1/CCNA2.
- PPARGC1A changes state to PPARGC1A.
- PPARGC1A induces expression of SLC2A4.
- TBC1D1 inhibits RAB2A group (RAB2A, RAB8A, RAB10, RAB11B, RAB14).
- RAB2A group activates SLC2A4.
- SREBF1 induces expression of FASN, ACACA and SCD5/SCD/117072142 [SCD].
- The complex of TSC1 + TSC2 inhibits RHEB.
- RHEB activates MTOR/RPTOR/AKT1S1.
- MTOR/RPTOR/AKT1S1 activates RPS6KB2/RPS6KB1 and PPARG.
- MTOR/RPTOR/AKT1S1 inhibits EIF4EBP1/117077273 [EIF4EBP1] and ULK1.
- CREB1 group (CREB1, CREB3L1, CREB3, CREB3L2, CREB3L3, CREB5) binds CRTC2.
- ADIPOQ activates ADIPOR2/ADIPOR1.
- ADIPOR2/ADIPOR1 indirectly activates Calcium cation.
- ADRA1A indirectly activates PRKAA2 group.
- The complex of STRADA/STRADB + CAB39L/CAB39 + STK11 activates PRKAA2 group by phosphorylation.
- NAD+ activates SIRT1.
- FOXO1/FOXO3 changes state to FOXO1/FOXO3.
- CIDEA inhibits PRKAA2 group.
- Malonyl-CoA inhibits CPT1A/CPT1B/CPT1C.
- IGF1 activates IGF1R.
- IGF1R activates IRS1/IRS2/IRS4.
- IRS1/IRS2/IRS4 activates PIK3CA group (PIK3CA, PIK3CB, PIK3CD, PIK3R1, PIK3R3, PIK3R2).
- PIK3CA group activates Phosphatidylinositol-3,4,5-trisphosphate.
- Phosphatidylinositol-3,4,5-trisphosphate activates 117083793 [PDPK1].
- 117083793 [PDPK1] activates AKT1/AKT2/AKT3 by phosphorylation.
- AKT1/AKT2/AKT3 inhibits the complex of TSC1 + TSC2.
- INS activates INSR.
- INSR activates IRS1/IRS2/IRS4.

Genes
- MAP3K7 (117097099): mitogen-activated protein kinase kinase kinase 7 isoform X1 [K04427; EC 2.7.11.25]
- STK11 (117076307): serine/threonine-protein kinase STK11 isoform X1 [K07298; EC 2.7.11.1]
- CAB39L (117063243): calcium-binding protein 39-like isoform X1 [K08272]
- CAB39 (117094400): calcium-binding protein 39 isoform X1 [K08272]
- STRADA (117067437): STE20-related kinase adapter protein alpha isoform X1 [K08271]
- STRADB (117094657): STE20-related kinase adapter protein beta isoform X1 [K17532]
- LEP (117072621): leptin [K05424]
- LEPR (117092049): leptin receptor isoform X1 [K05062]
- ADRA1A (117093728): alpha-1A adrenergic receptor isoform X1 [K04135]
- ADIPOQ (117084351): adiponectin [K07296]
- ADIPOR2 (117090713): adiponectin receptor protein 2 isoform X1 [K07297]
- ADIPOR1 (117076232): adiponectin receptor protein 1 isoform X1 [K07297]
- PRKAA2 (117091972): 5'-AMP-activated protein kinase catalytic subunit alpha-2 [K07198; EC 2.7.11.31]
- PRKAA1 (117065053): 5'-AMP-activated protein kinase catalytic subunit alpha-1 isoform X1 [K07198; EC 2.7.11.31]
- PRKAB1 (117089314): 5'-AMP-activated protein kinase subunit beta-1 isoform X1 [K07199]
- PRKAB2 (117075492): 5'-AMP-activated protein kinase subunit beta-2 isoform X1 [K07199]
- PRKAG1 (117090183): 5'-AMP-activated protein kinase subunit gamma-1 isoform X1 [K07200]
- PRKAG2 (117073087): 5'-AMP-activated protein kinase subunit gamma-2 isoform X1 [K07200]
- PRKAG3 (117094511): 5'-AMP-activated protein kinase subunit gamma-3 isoform X1 [K07200]
- PFKFB1 (117078254): 6-phosphofructo-2-kinase/fructose-2, 6-bisphosphatase 1 isoform X1 [K19028; EC 2.7.1.105, 3.1.3.46]
- PFKFB2 (117076400): 6-phosphofructo-2-kinase/fructose-2, 6-bisphosphatase 2 isoform X1 [K19029; EC 2.7.1.105, 3.1.3.46]
- PFKFB3 (117082867): 6-phosphofructo-2-kinase/fructose-2, 6-bisphosphatase 3 isoform X1 [K01103; EC 2.7.1.105, 3.1.3.46]
- PFKFB4 (117080906): 6-phosphofructo-2-kinase/fructose-2, 6-bisphosphatase 4 isoform X1 [K19030; EC 2.7.1.105, 3.1.3.46]
- FBP1 (117062703): fructose-1,6-bisphosphatase 1 isoform X1 [K03841; EC 3.1.3.11]
- FBP2 (117062718): fructose-1,6-bisphosphatase isozyme 2 [K03841; EC 3.1.3.11]
- PFKM (117090211): ATP-dependent 6-phosphofructokinase, muscle type isoform X1 [K00850; EC 2.7.1.11]
- PFKP (117082618): ATP-dependent 6-phosphofructokinase, platelet type isoform X1 [K00850; EC 2.7.1.11]
- PFKL (117094182): ATP-dependent 6-phosphofructokinase, liver type [K00850; EC 2.7.1.11]
- HNF4A (117068801): hepatocyte nuclear factor 4-alpha isoform X1 [K07292]
- G6PC3 (117066897): glucose-6-phosphatase 3 isoform X1 [K01084; EC 3.1.3.9]
- G6PC1 (117066932): glucose-6-phosphatase isoform X1 [K01084; EC 3.1.3.9]
- G6PC2 (117094898): glucose-6-phosphatase 2 isoform X1 [K01084; EC 3.1.3.9]
- PCK1 (117068976): phosphoenolpyruvate carboxykinase, cytosolic [GTP] [K01596; EC 4.1.1.32]
- PCK2 (117069918): phosphoenolpyruvate carboxykinase [GTP], mitochondrial isoform X1 [K01596; EC 4.1.1.32]
- CRTC2 (117065177): LOW QUALITY PROTEIN: CREB-regulated transcription coactivator 2 [K16333]
- CREB1 (117094598): cyclic AMP-responsive element-binding protein 1 isoform X1 [K05870]
- CREB3L1 (117079895): cyclic AMP-responsive element-binding protein 3-like protein 1 [K09048]
- CREB3 (117099006): cyclic AMP-responsive element-binding protein 3 [K09048]
- CREB3L2 (117073578): cyclic AMP-responsive element-binding protein 3-like protein 2 [K09048]
- CREB3L3 (117075642): cyclic AMP-responsive element-binding protein 3-like protein 3 isoform X1 [K09048]
- CREB5 (117072944): cyclic AMP-responsive element-binding protein 5 isoform X1 [K09047]
- PPARGC1A (117085214): peroxisome proliferator-activated receptor gamma coactivator 1-alpha isoform X1 [K07202]
- 117062083: ELAV-like protein 1 [K13088]
- ELAVL1 (117074230): ELAV-like protein 1 [K13088]
- CCND1 (117081518): G1/S-specific cyclin-D1 [K04503]
- CCNA1 (117097337): cyclin-A1 isoform X1 [K06627]
- CCNA2 (117085863): cyclin-A2 [K06627]
- EEF2K (117087510): eukaryotic elongation factor 2 kinase [K08292; EC 2.7.11.20]
- EEF2 (117075778): elongation factor 2 [K03234]
- FOXO1 (117097036): forkhead box protein O1 isoform X1 [K07201]
- FOXO3 (117097175): LOW QUALITY PROTEIN: forkhead box protein O3 [K09408]
- SIRT1 (117082466): NAD-dependent protein deacetylase sirtuin-1 isoform X1 [K11411; EC 2.3.1.286]
- SLC2A4 (117067797): solute carrier family 2, facilitated glucose transporter member 4 [K07191]
- GYS2 (117090404): glycogen [starch] synthase, liver [K00693; EC 2.4.1.11]
- GYS1 (117091538): glycogen [starch] synthase, muscle isoform X1 [K00693; EC 2.4.1.11]
- LIPE (117075239): hormone-sensitive lipase isoform X1 [K07188; EC 3.1.1.79]
- HMGCR (117065272): 3-hydroxy-3-methylglutaryl-Coenzyme A reductase isoform X1 [K00021; EC 1.1.1.34]
- SREBF1 (117074757): sterol regulatory element-binding protein 1 isoform X1 [K07197]
- FASN (117066371): fatty acid synthase [K00665; EC 2.3.1.85]
- ACACA (117067361): acetyl-CoA carboxylase 1 isoform X1 [K11262; EC 6.4.1.2, 6.3.4.14, 2.1.3.15]
- 117072142: LOW QUALITY PROTEIN: acyl-CoA desaturase-like [K00507; EC 1.14.19.1]
- SCD5 (117085387): stearoyl-CoA desaturase 5 isoform X1 [K00507; EC 1.14.19.1]
- SCD (117068500): acyl-CoA desaturase isoform X1 [K00507; EC 1.14.19.1]
- ACACB (117089443): LOW QUALITY PROTEIN: acetyl-CoA carboxylase 2 [K01946; EC 6.4.1.2, 6.3.4.14, 2.1.3.15]
- MLYCD (117088124): malonyl-CoA decarboxylase, mitochondrial [K01578; EC 4.1.1.9]
- CPT1A (117081475): carnitine O-palmitoyltransferase 1, liver isoform [K08765; EC 2.3.1.21]
- CPT1B (117096247): carnitine O-palmitoyltransferase 1, muscle isoform [K19523; EC 2.3.1.21]
- CPT1C (117091589): carnitine O-palmitoyltransferase 1, brain isoform isoform X1 [K19524; EC 2.3.1.21]
- CIDEA (117064174): cell death activator CIDE-A [K25893]
- PPP2CA (117065862): serine/threonine-protein phosphatase 2A catalytic subunit alpha isoform [K04382; EC 3.1.3.16]
- PPP2CB (117094544): serine/threonine-protein phosphatase 2A catalytic subunit beta isoform [K04382; EC 3.1.3.16]
- PPP2R1A (117093595): serine/threonine-protein phosphatase 2A 65 kDa regulatory subunit A alpha isoform [K03456]
- PPP2R2D (117082567): serine/threonine-protein phosphatase 2A 55 kDa regulatory subunit B delta isoform isoform X1 [K04354]
- PPP2R2B (117065664): serine/threonine-protein phosphatase 2A 55 kDa regulatory subunit B beta isoform isoform X1 [K04354]
- PPP2R2C (117085110): protein phosphatase 2, regulatory subunit B, gamma isoform X1 [K04354]
- PPP2R2A (117093681): serine/threonine-protein phosphatase 2A 55 kDa regulatory subunit B alpha isoform isoform X1 [K04354]
- 117069083: LOW QUALITY PROTEIN: serine/threonine-protein phosphatase 2A regulatory subunit B'' subunit beta-like [K11583]
- PPP2R3C (117069819): serine/threonine-protein phosphatase 2A regulatory subunit B'' subunit gamma isoform X1 [K11583]
- 117099195: LOW QUALITY PROTEIN: serine/threonine-protein phosphatase 2A regulatory subunit B'' subunit beta-like [K11583]
- PPP2R3A (117084149): serine/threonine-protein phosphatase 2A regulatory subunit B'' subunit alpha isoform X1 [K11583]
- PPP2R5D (117087239): serine/threonine-protein phosphatase 2A 56 kDa regulatory subunit delta isoform [K11584]
- PPP2R5E (117069493): serine/threonine-protein phosphatase 2A 56 kDa regulatory subunit epsilon isoform isoform X1 [K11584]
- PPP2R5B (117079876): serine/threonine-protein phosphatase 2A 56 kDa regulatory subunit beta isoform [K11584]
- PPP2R5C (117071357): serine/threonine-protein phosphatase 2A 56 kDa regulatory subunit gamma isoform isoform X1 [K11584]
- 117082786: LOW QUALITY PROTEIN: serine/threonine-protein phosphatase 2A 56 kDa regulatory subunit gamma isoform-like [K11584]
- PPP2R5A (117075891): serine/threonine-protein phosphatase 2A 56 kDa regulatory subunit alpha isoform isoform X1 [K11584]
- TBC1D1 (117085265): TBC1 domain family member 1 isoform X1 [K18341]
- RAB2A (117079408): ras-related protein Rab-2A isoform X1 [K07877]
- RAB8A (117074866): ras-related protein Rab-8A [K07901]
- RAB10 (117062608): ras-related protein Rab-10 [K07903]
- RAB11B (117076167): ras-related protein Rab-11B [K07905]
- RAB14 (117098743): ras-related protein Rab-14 [K07881]
- CFTR (117072767): cystic fibrosis transmembrane conductance regulator [K05031; EC 5.6.1.6]
- CD36 (117072041): platelet glycoprotein 4 isoform X1 [K06259]
- IGF1 (117089531): insulin-like growth factor I isoform X1 [K05459]
- IGF1R (117070145): insulin-like growth factor 1 receptor isoform X1 [K05087; EC 2.7.10.1]
- INS (117081143): insulin [K04526]
- INSR (117076717): insulin receptor isoform X1 [K04527; EC 2.7.10.1]
- IRS1 (117094439): LOW QUALITY PROTEIN: insulin receptor substrate 1 [K16172]
- IRS2 (117063516): insulin receptor substrate 2 [K07187]
- IRS4 (117077563): LOW QUALITY PROTEIN: insulin receptor substrate 4 [K17446]
- PIK3CA (117083761): phosphatidylinositol 4,5-bisphosphate 3-kinase catalytic subunit alpha isoform isoform X1 [K00922; EC 2.7.1.153]
- PIK3CB (117084122): phosphatidylinositol 4,5-bisphosphate 3-kinase catalytic subunit beta isoform [K00922; EC 2.7.1.153]
- PIK3CD (117093348): phosphatidylinositol 4,5-bisphosphate 3-kinase catalytic subunit delta isoform isoform X1 [K00922; EC 2.7.1.153]
- PIK3R1 (117065206): phosphatidylinositol 3-kinase regulatory subunit alpha isoform X1 [K02649]
- PIK3R3 (117092662): phosphatidylinositol 3-kinase regulatory subunit gamma isoform X1 [K02649]
- PIK3R2 (117075022): phosphatidylinositol 3-kinase regulatory subunit beta [K02649]
- 117083793: LOW QUALITY PROTEIN: 3-phosphoinositide-dependent protein kinase 1-like [K06276; EC 2.7.11.1]
- AKT1 (117071286): RAC-alpha serine/threonine-protein kinase [K04456; EC 2.7.11.1]
- AKT2 (117091956): RAC-beta serine/threonine-protein kinase isoform X1 [K04456; EC 2.7.11.1]
- AKT3 (117076331): RAC-gamma serine/threonine-protein kinase isoform X1 [K04456; EC 2.7.11.1]
- TSC2 (117097810): tuberin isoform X1 [K07207]
- TSC1 (117073735): hamartin isoform X1 [K07206]
- RHEB (117073572): GTP-binding protein Rheb [K07208]
- MTOR (117093322): serine/threonine-protein kinase mTOR isoform X1 [K07203; EC 2.7.11.1]
- RPTOR (117066804): regulatory-associated protein of mTOR isoform X1 [K07204]
- AKT1S1 (117091606): proline-rich AKT1 substrate 1 isoform X1 [K16184]
- RPS6KB2 (117080241): ribosomal protein S6 kinase beta-2 isoform X1 [K04688; EC 2.7.11.1]
- RPS6KB1 (117067326): ribosomal protein S6 kinase beta-1 isoform X1 [K04688; EC 2.7.11.1]
- EIF4EBP1 (117094781): eukaryotic translation initiation factor 4E-binding protein 1 [K07205]
- 117077273: eukaryotic translation initiation factor 4E binding protein 1 [K07205]
- PPARG (117083265): peroxisome proliferator-activated receptor gamma isoform X1 [K08530]
- ULK1 (117089166): serine/threonine-protein kinase ULK1 isoform X1 [K21357; EC 2.7.11.1]

Compounds on the reference map, across all species
NAD+; ADP; AMP; Pyruvate; Acetyl-CoA; D-Glucose; Acyl-CoA; Calcium cation; Malonyl-CoA; D-Fructose 6-phosphate; Fatty acid; D-Fructose 1,6-bisphosphate; Quercetin; beta-D-Fructose 2,6-bisphosphate; alpha-D-Glucose 6-phosphate; Cl-; Berberine; beta-D-Glucose 6-phosphate; 1-(5'-Phosphoribosyl)-5-amino-4-imidazolecarboxamide; Phosphatidylinositol-3,4,5-trisphosphate; Metformin; Epigallocatechin gallate

Related pathways
- Glycolysis / Gluconeogenesis; Fatty acid biosynthesis; Starch and sucrose metabolism; Biosynthesis of unsaturated fatty acids; Cell cycle; Autophagy - animal; mTOR signaling pathway; PI3K-Akt signaling pathway; Insulin signaling pathway; Adipocytokine signaling pathway
